Organism: Salvia bowleyana
Source: MapMan bin assignment (PLAZA 5.0)

Genes assigned to this bin (14):
SalBow1G1686, SalBow1G2702, SalBow3G0182, SalBow3G1223, SalBow3G2033, SalBow3G3955, SalBow4G0361, SalBow4G2632, SalBow4G2859, SalBow5G0968, SalBow5G3225, SalBow5G5473, SalBow6G3995, SalBow6G6434

MapMan bin: Chromatin organisation > chromatin structure > DNA wrapping > histone (H4)
Identifier: 12.1.1.4
Parent bin: Chromatin organisation > chromatin structure > DNA wrapping
